L-threonine biosynthesis in Actinoplanes regularis

Class: Amino-acid biosynthesis. Proteins placed by automatic annotation (unreviewed entries).

Sub-pathway: L-threonine from L-aspartate
Step 1 of 5: aspartate kinase (EC 2.7.2.4). Genes: SAMN06264365_10868 (A0A239ARG7)
  L-aspartate + ATP = 4-phospho-L-aspartate + ADP [RHEA:23776]
Step 2 of 5: aspartate-semialdehyde dehydrogenase (EC 1.2.1.11). Genes: asd (SAMN06264365_102714, A0A238WNC2), asd (SAMN06264365_10867, A0A239AS42)
  L-aspartate 4-semialdehyde + phosphate + NADP(+) = 4-phospho-L-aspartate + NADPH + H(+) [RHEA:24284]
Step 3 of 5: homoserine dehydrogenase (EC 1.1.1.3). Genes: SAMN06264365_101673 (A0A238V6S6)
  L-homoserine + NAD(+) = L-aspartate 4-semialdehyde + NADH + H(+) [RHEA:15757]
  L-homoserine + NADP(+) = L-aspartate 4-semialdehyde + NADPH + H(+) [RHEA:15761]
Step 4 of 5: homoserine kinase (EC 2.7.1.39). Genes: thrB (SAMN06264365_101667, A0A238V4W2)
  L-homoserine + ATP = O-phospho-L-homoserine + ADP + H(+) [RHEA:13985]
Step 5 of 5: threonine synthase (EC 4.2.3.1). Genes: SAMN06264365_101671 (A0A238V469)
  O-phospho-L-homoserine + H2O = L-threonine + phosphate [RHEA:10840]
